Quorum sensing - Eubacterium maltosivorans
KEGG pathway emt02024
Organism: Eubacterium maltosivorans (Prokaryotes > Bacteria > Clostridia > Eubacterium)
The steps and any description are KEGG's general ones. This genome's genes are matched to them by orthology.
Class: Cellular Processes > Cellular community - prokaryotes

Interactions and regulation (reference wiring, genes placed by orthology):
CPZ25_007310 [luxS] is linked to R-THMF (relation type not given).
CPZ25_005190 [nisK] activates CPZ25_017965 [nisR]/CPZ25_005195 [nisR] by phosphorylation.
CPZ25_017965 [nisR]/CPZ25_005195 [nisR] induces expression of CPZ25_005190 [nisK], CPZ25_017965 [nisR]/CPZ25_005195 [nisR], CPZ25_005210 [nisF], CPZ25_005205 [nisE] and CPZ25_005200 [nisG].

Genes:
CPZ25_007310: S-ribosylhomocysteine lyase [K07173; EC 4.4.1.21]
trpE (CPZ25_001535): anthranilate synthase component I [K01657; EC 4.1.3.27]
CPZ25_001540: aminodeoxychorismate/anthranilate synthase component II [K01658; EC 4.1.3.27]
CPZ25_001130: DNA-binding response regulator [K07667]
CPZ25_017700: glutamate decarboxylase [K01580; EC 4.1.1.15]
gadC (CPZ25_017705): glutamate:gamma-aminobutyrate antiporter [K20265]
gadC (CPZ25_006785): glutamate:gamma-aminobutyrate antiporter [K20265]
CPZ25_008810: 3-hydroxy-5-phosphonooxypentane-2,4-dione thiolase [K08321; EC 2.3.1.245]
CPZ25_019040: amino acid-binding protein [K01999]
CPZ25_019045: branched-chain amino acid ABC transporter permease [K01997]
CPZ25_019050: branched-chain amino acid ABC transporter permease [K01998]
CPZ25_019055: ABC transporter ATP-binding protein [K01995]
CPZ25_019060: ABC transporter ATP-binding protein [K01996]
CPZ25_011770: hypothetical protein [K20276]
CPZ25_008875: hypothetical protein [K20276]
CPZ25_013440: hypothetical protein [K20276]
CPZ25_010810: Cna B-type domain-containing protein [K20276]
CPZ25_002085: Crp/Fnr family transcriptional regulator [K10914]
ribD (CPZ25_003920): bifunctional diaminohydroxyphosphoribosylaminopyrimidine deaminase/5-amino-6-(5-phosphoribosylamino)uracil reductase RibD [K11752; EC 3.5.4.26, 1.1.1.193]
CPZ25_018885: cyclic lactone autoinducer peptide [K07800]
CPZ25_014245: hypothetical protein [K07813]
CPZ25_018915: hypothetical protein [K07813]
CPZ25_014210: ABC transporter substrate-binding protein [K02035]
CPZ25_014725: ABC transporter substrate-binding protein [K02035]
CPZ25_012670: ABC transporter substrate-binding protein [K02035]
CPZ25_018605: ABC transporter substrate-binding protein [K02035]
CPZ25_008150: ABC transporter substrate-binding protein [K02035]
CPZ25_012680: ABC transporter permease [K02033]
CPZ25_008145: ABC transporter permease [K02033]
CPZ25_014200: ABC transporter permease [K02033]
CPZ25_014705: ABC transporter permease [K02033]
CPZ25_008140: ABC transporter permease [K02034]
nikC (CPZ25_014205): ABC transporter permease [K02034]
CPZ25_014710: ABC transporter permease [K02034]
CPZ25_012675: ABC transporter permease [K02034]
CPZ25_008135: ABC transporter ATP-binding protein [K02031]
CPZ25_014215: ABC transporter ATP-binding protein [K02031]
CPZ25_014715: ABC transporter ATP-binding protein [K02031]
CPZ25_012665: ABC transporter ATP-binding protein [K02031]
CPZ25_008130: dipeptide ABC transporter ATP-binding protein [K02032]
CPZ25_012660: ABC transporter ATP-binding protein [K02032]
CPZ25_014220: ABC transporter ATP-binding protein [K02032]
CPZ25_013235: membrane protein insertase YidC [K03217]
CPZ25_009105: hypothetical protein [K07680; EC 2.7.13.3]
secE (CPZ25_018780): preprotein translocase subunit SecE [K03073]
CPZ25_016425: preprotein translocase subunit SecG [K03075]
CPZ25_010405: preprotein translocase subunit SecY [K03076]
yajC (CPZ25_018500): preprotein translocase subunit YajC [K03210]
secA (CPZ25_009920): preprotein translocase subunit SecA [K03070; EC 7.4.2.8]
CPZ25_018525: preprotein translocase subunit SecA [K03070; EC 7.4.2.8]
CPZ25_020210: signal recognition particle-docking protein FtsY [K03110]
CPZ25_020220: signal recognition particle protein [K03106; EC 3.6.5.4]
CPZ25_005190: sensor histidine kinase [K20487; EC 2.7.13.3]
CPZ25_017965: DNA-binding response regulator [K20488]
CPZ25_005195: DNA-binding response regulator [K20488]
CPZ25_005210: lantibiotic ABC transporter ATP-binding protein [K20490]
CPZ25_005205: lantibiotic immunity ABC transporter MutE/EpiE family permease subunit [K20491]
CPZ25_005200: lantibiotic immunity ABC transporter MutG family permease subunit [K20492]
